Synthesis of PG

Organism: Caenorhabditis elegans
Source: Reactome R-CEL-1483148; GO: phosphatidylglycerol biosynthetic process (GO:0006655)

Inferred computationally, by protein orthology, from the curated human pathway; names of forms and residue numbers follow that pathway's proteins.

Evidence (PubMed): 7968268, 9407135, 3718705

Parent pathway: Glycerophospholipid biosynthesis

Steps:

1. PA is converted to CDP-DAG by CDS2
CTP [mitochondrial matrix] + PA [mitochondrial inner membrane] -> CDP-DAG [mitochondrial inner membrane] + PPi [mitochondrial matrix]
Enzyme or catalyst: cdgs-1 [mitochondrial inner membrane], phosphatidate cytidylyltransferase activity (EC 2.7.7.41)
Where:
  PA = phosphatidate(2-)
  CDP-DAG = CDP-diacylglycerol(2-)
Evidence (PubMed): 8380172, 9407135, 3718705
Leads on, in another pathway, to: PG and CDP-DAG are converted to CL by CRLS1 (in Synthesis of CL)

Participating genes (1): cdgs-1